Organism: Actinopolymorpha singaporensis. Proteins placed by automatic annotation (unreviewed entries).

Sub-pathway: glycine from L-threonine
Step 1 of 2: L-threonine 3-dehydrogenase (EC 1.1.1.103). Genes: tdh (SAMN04489717_1386, A0A1H1NVI1)
  L-threonine + NAD(+) = (2S)-2-amino-3-oxobutanoate + NADH + H(+) [RHEA:13161]
Step 2 of 2: glycine C-acetyltransferase (EC 2.3.1.29). Genes: kbl (SAMN04489717_1385, A0A1H1NVI5)
  glycine + acetyl-CoA = (2S)-2-amino-3-oxobutanoate + CoA [RHEA:20736]

Pathway: L-threonine degradation via oxydo-reductase pathway (amino-acid degradation) in Actinopolymorpha singaporensis.
